Phosphatidylglycerol biosynthesis in Angiostrongylus cantonensis

Class: Phospholipid metabolism. Proteins placed by automatic annotation (unreviewed entries).

Sub-pathway: phosphatidylglycerol from CDP-diacylglycerol
Step 1 of 2: CDP-diacylglycerol--glycerol-3-phosphate 1-phosphatidyltransferase (EC 2.7.8.5). Genes: A0A158P9N6
  a CDP-1,2-diacyl-sn-glycerol + sn-glycerol 3-phosphate = a 1,2-diacyl-sn-glycero-3-phospho-(1'-sn-glycero-3'-phosphate) + CMP + H(+) [RHEA:12593]
